A KEGG organism pathway
Organism: Acinetobacter portensis (Prokaryotes > Bacteria > other Gammaproteobacteria > Acinetobacter)
Genes are placed on KEGG's reference pathway by orthology. The organism may not use every step.

[Reactions]
L-Alanine <=> D-Alanine (R00401, EC 5.1.1.1). Catalysed by alanine racemase: alr (MZO21_05680), alr (MZO21_09830).
D-Alanine => D-Alanyl-D-alanine. ATP + 2 D-Alanine <=> ADP + Orthophosphate + D-Alanyl-D-alanine (R01150, EC 6.3.2.4). Catalysed by D-alanine-D-alanine ligase: MZO21_00605.
D-Glutamine => D-Glutamate. D-Glutamine + H2O <=> D-Glutamate + Ammonia (R01579, EC 3.5.1.38). Catalysed by glutamin-(asparagin-)ase: MZO21_07805.
D-Glutamate => UDP-N-acetylmuramoyl-L-alanyl-D-glutamate. ATP + UDP-N-acetylmuramoyl-L-alanine + D-Glutamate <=> ADP + Orthophosphate + UDP-N-acetylmuramoyl-L-alanyl-D-glutamate (R02783, EC 6.3.2.9). Catalysed by UDP-N-acetylmuramoylalanine--D-glutamate ligase: murD (MZO21_11600).
L-Glutamate <=> D-Glutamate (R00260, EC 5.1.1.3). Catalysed by glutamate racemase: murI (MZO21_10995).
D-Phenylalanine => Phenylpyruvate. D-Phenylalanine + H2O + Quinone <=> Phenylpyruvate + Ammonia + Hydroquinone (R01374, EC 1.4.5.1). Catalysed by D-amino-acid dehydrogenase: MZO21_06440, MZO21_09835.
LL-2,6-Diaminoheptanedioate <=> meso-2,6-Diaminoheptanedioate (R02735, EC 5.1.1.7). Catalysed by diaminopimelate epimerase: dapF (MZO21_08590).
meso-2,6-Diaminoheptanedioate => L-Lysine. meso-2,6-Diaminoheptanedioate <=> L-Lysine + CO2 (R00451, EC 4.1.1.20). Catalysed by diaminopimelate decarboxylase: lysA (MZO21_08595).

This pathway is D-Amino acid metabolism - Acinetobacter portensis.
KEGG pathway apot00470
Class: Metabolism > Metabolism of other amino acids
